GMP biosynthesis via salvage pathway in Leuconostoc carnosum JB16

Class: Purine metabolism. Proteins placed by automatic annotation (unreviewed entries).

Sub-pathway: GMP from guanine
Step 1 of 1: hypoxanthine phosphoribosyltransferase (EC 2.4.2.8). Genes: C270_01595 (K0D8V9), C270_04935 (K0DAP8)
  GMP + diphosphate = guanine + 5-phospho-alpha-D-ribose 1-diphosphate [RHEA:25424]
  IMP + diphosphate = hypoxanthine + 5-phospho-alpha-D-ribose 1-diphosphate [RHEA:17973]
